# O-Antigen nucleotide sugar biosynthesis - Campylobacter lanienae
KEGG pathway clx00541
Organism: Campylobacter lanienae (Prokaryotes > Bacteria > Campylobacterota > Campylobacter)
Derived from the reference map by orthology, which does not show that the pathway is active here.
Class: Metabolism > Glycan biosynthesis and metabolism

## CMP-Pse5Ac7Ac biosynthesis, UDP-GlcNAc => CMP-Pse5Ac7Ac (module M01007, partly present)
Step 1: UDP-N-acetyl-alpha-D-glucosamine => UDP-2-acetamido-2,6-dideoxy-beta-L-arabino-hexos-4-ulose. UDP-N-acetyl-alpha-D-glucosamine <=> UDP-2-acetamido-2,6-dideoxy-beta-L-arabino-hexos-4-ulose + H2O (R09697, EC 4.2.1.115). Catalysed by UDP-N-acetylglucosamine 4,6-dehydratase: pseB (CLAN_1405).
Step 2: UDP-2-acetamido-2,6-dideoxy-beta-L-arabino-hexos-4-ulose => UDP-4-amino-4,6-dideoxy-N-acetyl-beta-L-altrosamine. UDP-4-amino-4,6-dideoxy-N-acetyl-beta-L-altrosamine + 2-Oxoglutarate <=> UDP-2-acetamido-2,6-dideoxy-beta-L-arabino-hexos-4-ulose + L-Glutamate (R09825, EC 2.6.1.92). Catalysed by UDP-4-amino-4,6-dideoxy-L-N-acetyl-beta-L-altrosamine transaminase: pseC (CLAN_1519).
Step 3: UDP-4-amino-4,6-dideoxy-N-acetyl-beta-L-altrosamine => UDP-2,4-bis(acetamido)-2,4,6-trideoxy-beta-L-altropyranose. UDP-4-amino-4,6-dideoxy-N-acetyl-beta-L-altrosamine + Acetyl-CoA <=> UDP-2,4-bis(acetamido)-2,4,6-trideoxy-beta-L-altropyranose + CoA (R09842, EC 2.3.1.202). Catalysed by UDP-4-amino-4,6-dideoxy-N-acetyl-beta-L-altrosamine N-acetyltransferase: pseH (CLAN_0193).
Step 4: UDP-2,4-bis(acetamido)-2,4,6-trideoxy-beta-L-altropyranose => 2,4-Bis(acetamido)-2,4,6-trideoxy-beta-L-altropyranose. Reaction R09834. No gene is listed for this step.
Step 5: 2,4-Bis(acetamido)-2,4,6-trideoxy-beta-L-altropyranose => Pseudaminic acid. 2,4-Bis(acetamido)-2,4,6-trideoxy-beta-L-altropyranose + Phosphoenolpyruvate + H2O <=> Pseudaminic acid + Orthophosphate (R09841, EC 2.5.1.97). Catalysed by pseudaminic acid synthase: pseI (CLAN_1240).
Step 6: Pseudaminic acid => CMP-pseudaminic acid. Pseudaminic acid + CTP <=> CMP-pseudaminic acid + Diphosphate (R09843, EC 2.7.7.81). Catalysed by pseudaminic acid cytidylyltransferase: pseF (CLAN_1235).

## GDP-D-Rha biosynthesis, GDP-Man => GDP-D-Rha (module M01018, partly present)
Step 1: GDP-mannose => GDP-4-dehydro-6-deoxy-D-mannose. Reaction R00888. No gene is listed for this step.
Step 2: GDP-4-dehydro-6-deoxy-D-mannose => GDP-6-deoxy-D-mannose. GDP-6-deoxy-D-mannose + NAD+ <=> GDP-4-dehydro-6-deoxy-D-mannose + NADH + H+ (R03397, EC 1.1.1.281). Catalysed by GDP-4-dehydro-6-deoxy-D-mannose reductase: CLAN_0158. Alternatively: GDP-6-deoxy-D-mannose + NADP+ <=> GDP-4-dehydro-6-deoxy-D-mannose + NADPH + H+ (R03399, EC 1.1.1.281). Catalysed by GDP-4-dehydro-6-deoxy-D-mannose reductase: CLAN_0158.

## Further reactions
- UDP-N-acetyl-alpha-D-glucosamine => UDP-2-acetamido-4-dehydro-2,6-dideoxyglucose. UDP-N-acetyl-alpha-D-glucosamine <=> UDP-2-acetamido-4-dehydro-2,6-dideoxyglucose + H2O (R10266, EC 4.2.1.135). Catalysed by UDP-N-acetylglucosamine 4,6-dehydratase: pglF (CLAN_1155).
- CDP-4-dehydro-6-deoxy-D-glucose => CDP-4-dehydro-3,6-dideoxy-D-glucose. CDP-4-dehydro-3,6-dideoxy-D-glucose + NAD+ + H2O <=> CDP-4-dehydro-6-deoxy-D-glucose + NADH + H+ (R03391, EC 1.17.1.1). Catalysed by CDP-4-dehydro-6-deoxyglucose reductase, E1: CLAN_0165.
- CDP-4-dehydro-6-deoxy-D-glucose => CDP-4-dehydro-3,6-dideoxy-D-glucose. CDP-4-dehydro-3,6-dideoxy-D-glucose + NADP+ + H2O <=> CDP-4-dehydro-6-deoxy-D-glucose + NADPH + H+ (R03392, EC 1.17.1.1). Catalysed by CDP-4-dehydro-6-deoxyglucose reductase, E1: CLAN_0165.
- dTDP-4-oxo-6-deoxy-D-glucose <=> dTDP-4-dehydro-beta-L-rhamnose (R06514, EC 5.1.3.13). Catalysed by dTDP-4-dehydrorhamnose 3,5-epimerase: CLAN_0164.
- GDP-4-dehydro-6-deoxy-D-mannose => GDP-4-dehydro-3,6-dideoxy-alpha-D-mannose. GDP-4-dehydro-6-deoxy-D-mannose + L-Glutamate <=> GDP-4-dehydro-3,6-dideoxy-alpha-D-mannose + 2-Oxoglutarate + Ammonia (R11409, EC 4.2.1.168). Catalysed by GDP-4-dehydro-6-deoxy-alpha-D-mannose 3-dehydratase: CLAN_0165.
- GDP-4-dehydro-6-deoxy-D-mannose => GDP-L-fucose. GDP-L-fucose + NADP+ <=> GDP-4-dehydro-6-deoxy-D-mannose + NADPH + H+ (R05692, EC 1.1.1.271). Catalysed by GDP-L-fucose synthase: CLAN_0160, CLAN_0162, CLAN_0163.
- D-Glucose 1-phosphate <=> UDP-glucose. UTP + D-Glucose 1-phosphate <=> Diphosphate + UDP-glucose (R00289, EC 2.7.7.9). Catalysed by UTP--glucose-1-phosphate uridylyltransferase: galU (CLAN_0640).
- N-Acetyl-alpha-D-glucosamine 1-phosphate => UDP-N-acetyl-alpha-D-glucosamine. UTP + N-Acetyl-alpha-D-glucosamine 1-phosphate <=> Diphosphate + UDP-N-acetyl-alpha-D-glucosamine (R00416, EC 2.7.7.23). Catalysed by bifunctional UDP-N-acetylglucosamine pyrophosphorylase / glucosamine-1-phosphate N-acetyltransferase: glmU (CLAN_0920).

## Other genes on the map
- gne (CLAN_0194): UDP-GlcNAc/Glc 4-epimerase [K01784; EC 5.1.3.2]
- glf (CLAN_1263): UDP-galactopyranose mutase [K01854; EC 5.4.99.9]

## Modules complete in this genome
- CMP-KDO biosynthesis, ribulose-5P => CMP-KDO (M00063)
- ADP-LDmanHep biosynthesis, sedoheptulose-7P => ADP-LDmanHep (M00064)
- GDP-DDmanHep biosynthesis, sedoheptulose-7P => GDP-DDmanHep (M01028)
- UDP-BacNAc4NAc biosynthesis, UDP-GlcNAc => UDP-BacNAc4NAc (M01010)
- CMP-Leg5Ac7Ac biosynthesis, UDP-BacNAc4NAc => CMP-Leg5Ac7Ac (M01011)
